Amino acid metabolism > degradation > branched-chain amino acid > leucine
Digitaria exilis, MapMan bin assignment (PLAZA 5.0)

Identifier: 4.2.7.5
Parent bin: Amino acid metabolism > degradation > branched-chain amino acid
Child terms with annotated genes: Amino acid metabolism > degradation > branched-chain amino acid > leucine > methylcrotonoyl-CoA carboxylase heterodimer (2); Amino acid metabolism > degradation > branched-chain amino acid > leucine > hydroxymethylglutaryl-CoA lyase (4); Amino acid metabolism > degradation > branched-chain amino acid > leucine > methylglutaconyl-CoA hydratase (3)

Amino acid metabolism > degradation > branched-chain amino acid > leucine > methylcrotonoyl-CoA carboxylase heterodimer (2):
Dexi6A01G0013840, Dexi6B01G0012090

Amino acid metabolism > degradation > branched-chain amino acid > leucine > hydroxymethylglutaryl-CoA lyase (4):
Dexi3A01G0002110, Dexi3B01G0002120, Dexi8A01G0002160, Dexi8B01G0001980

Amino acid metabolism > degradation > branched-chain amino acid > leucine > methylglutaconyl-CoA hydratase (3):
Dexi1A01G0022210, Dexi1A01G0022220, Dexi1B01G0020970
